A KEGG organism pathway
Organism: Molothrus ater (brown-headed cowbird) (Eukaryotes > Animals > Birds > Passeriformes)
The steps and any description are KEGG's general ones. This genome's genes are matched to them by orthology.
Only part of this genome's gene assignments is listed here.

[Interactions and regulation (reference wiring, genes placed by orthology)]
- NECTIN1/NECTIN3 binds NECTIN1/NECTIN3.
- NECTIN1/NECTIN3 activates PARD3.
- NECTIN1/NECTIN3 acts indirectly on SRC.
- SRC activates FARP2 by phosphorylation.
- SRC acts indirectly on RAC1/RAC2.
- FARP2 activates CDC42.
- CDC42 activates WASL and IQGAP1.
- CDC42 acts indirectly on RAC1/RAC2.
- WASL activates ACTB/ACTG1/118690620 [ACTB_G1].
- ACTB/ACTG1/118690620 [ACTB_G1] binds ACTN1, VCL and CTNNA2/CTNNA3/CTNNA1.
- ACTN1 binds SSX2IP.
- SSX2IP binds AFDN.
- AFDN binds NECTIN1/NECTIN3.
- AFDN activates ACTB/ACTG1/118690620 [ACTB_G1].
- CTNNA2/CTNNA3/CTNNA1 binds ACTN1, VCL and CTNNB1.
- IQGAP1 activates ACTB/ACTG1/118690620 [ACTB_G1].
- RAC1/RAC2 activates IQGAP1 and the complex of WASF2 group (WASF2, WASF1, WASF3, 118698755 [WASF3]) + BAIAP2.
- The complex of WASF2 group + BAIAP2 activates ACTB/ACTG1/118690620 [ACTB_G1].
- CTNND1 activates RAC1/CDC42/RAC2.
- RAC1/CDC42/RAC2 inhibits IQGAP1.
- PTPRM activates CTNNB1 and CTNND1 by dephosphorylation.
- 118691206 [CDH1] binds 118691206 [CDH1] and CTNNB1.
- RHOA activates ACTB/ACTG1/118690620 [ACTB_G1].
- PTPRB activates CTNNB1 by dephosphorylation.
- PTPRF activates CTNNB1 by dephosphorylation.
- PTPN1 activates CTNNB1 by dephosphorylation.
- 118687564 [PTPRJ] activates CTNND1 by dephosphorylation.
- CTNND1 inhibits RHOA.
- TCF7 binds CTNNB1.
- IGF1R inhibits CTNNB1 by phosphorylation.
- CTNNB1 activates CTNNB1.
- 118691206 [CDH1] dissociates from 118691206 [CDH1] and CTNNB1.
- IQGAP1 inhibits CTNNB1.
- SRC inhibits CTNNB1 by phosphorylation.
- YES1 inhibits CTNND1 by phosphorylation.
- YES1 activates FYN and FER by phosphorylation.
- FER inhibits CTNNB1 and CTNND1 by phosphorylation.
- FYN inhibits CTNNB1 and CTNND1 by phosphorylation.
- CTNNA2/CTNNA3/CTNNA1 dissociates from CTNNB1 and ACTB/ACTG1/118690620 [ACTB_G1].
- CTNNA2/CTNNA3/CTNNA1 binds AFDN.
- ACTB/ACTG1/118690620 [ACTB_G1] binds AFDN.
- CDH5 binds CDH5.
- CDH5 binds CTNNB1.
- CTNNB1 binds CCM2.
- CCM2 binds PDCD10.
- MET inhibits CTNND1 and CTNNB1 by phosphorylation.
- EGFR/ERBB2 inhibits CTNND1 and CTNNB1 by phosphorylation.
- EGFR/ERBB2 acts indirectly on MAPK1.
- MAPK1 acts indirectly on SNAI2.
- TGFBR2/TGFBR1/118688780 [TGFBR2] acts indirectly on SNAI1 and SMAD3.
- KRIT1 binds CCM2 and RAP1B.
- RAP1B binds RADIL.
- ARHGAP29 inhibits RHOA.
- RHOA activates ROCK1/ROCK2.
- ROCK1/ROCK2 activates MYL2/MYL9/MYL10 by phosphorylation.
- MAP3K7 activates NLK by phosphorylation.

[Genes]
- CTNNB1 (118694683): catenin beta 1 [K02105]
- TCF7 (118692088): transcription factor 7 [K02620]
- PARD3 (118698523): partitioning defective protein 3 [K04237]
- EGFR (118701605): epidermal growth factor receptor [K04361; EC 2.7.10.1]
- MAPK1 (118692997): mitogen-activated protein kinase 1/3 [K04371; EC 2.7.11.24]
- TGFBR2 (118684036): TGF-beta receptor type-2 [K04388; EC 2.7.11.30]
- 118688780: TGF-beta receptor type-2 [K04388; EC 2.7.11.30]
- RAC1 (118692773): Ras-related C3 botulinum toxin substrate 1 [K04392]
- CDC42 (118695009): cell division control protein 42 [K04393]
- MAP3K7 (118685353): mitogen-activated protein kinase kinase kinase 7 [K04427; EC 2.7.11.25]
- NLK (118694077): nemo like kinase [K04468; EC 2.7.11.24]
- CREBBP (118692599): E1A/CREB-binding protein [K04498; EC 2.3.1.48]
- EP300 (118697637): E1A/CREB-binding protein [K04498; EC 2.3.1.48]
- RHOA (118691546): Ras homolog gene family, member A [K04513]
- ROCK1 (118700955): Rho-associated protein kinase 1 [K04514; EC 2.7.11.39]
- INSR (118696884): insulin receptor [K04527; EC 2.7.10.1]
- TGFBR1 (118696466): TGF-beta receptor type-1 [K04674; EC 2.7.11.30]
- ERBB2 (118696780): receptor tyrosine-protein kinase erbB-2 [K05083; EC 2.7.10.1]
- IGF1R (118690548): insulin-like growth factor 1 receptor [K05087; EC 2.7.10.1]
- MET (118698415): proto-oncogene tyrosine-protein kinase Met [K05099; EC 2.7.10.1]
- BAIAP2 (118693746): BAI1-associated protein 2 [K05627]
- 118691206: cadherin 1, type 1, E-cadherin [K05689]
- CTNND1 (118687514): catenin (cadherin-associated protein), delta 1 [K05690]
- CTNNA2 (118685843): catenin alpha [K05691]
- CTNNA3 (118688082): catenin alpha [K05691]
- CTNNA1 (118692317): catenin alpha [K05691]
- 118690620: actin beta/gamma 1 [K05692]
- ACTB (118692515): actin beta/gamma 1 [K05692]
- ACTG1 (118693708): actin beta/gamma 1 [K05692]
- PTPRM (118701137): receptor-type tyrosine-protein phosphatase mu [K05693; EC 3.1.3.48]
- PTPRB (118697834): receptor-type tyrosine-protein phosphatase beta [K05694; EC 3.1.3.48]
- PTPRF (118689300): receptor-type tyrosine-protein phosphatase F [K05695; EC 3.1.3.48]
- PTPN1 (118694619): tyrosine-protein phosphatase non-receptor type 1 [K05696; EC 3.1.3.48]
- 118687564: receptor-type tyrosine-protein phosphatase eta [K05698; EC 3.1.3.48]
- ACTN1 (118686922): actinin alpha 1/4 [K05699]
- VCL (118688042): vinculin [K05700]
- AFDN (118684555): afadin [K05702]
- FYN (118684756): tyrosine-protein kinase Fyn [K05703; EC 2.7.10.2]
- SRC (118694559): tyrosine-protein kinase Src [K05704; EC 2.7.10.2]
- YES1 (118698759): tyrosine-protein kinase Yes [K05705; EC 2.7.10.2]
- SNAI2 (118684327): snail 2 [K05706]
- SNAI1 (118694588): snail 1 [K05707]
- WASF2 (118695521): WAS protein family, member 2 [K05748]
- WASF1 (118685071): WAS protein family, member 1 [K05753]
- NECTIN1 (118695686): poliovirus receptor-related protein 1 [K06081]
- FARP2 (118690368): FERM, RhoGEF and pleckstrin domain protein 2 [K06082]
- 118698755: WAS protein family, member 3 [K06083]
- WASF3 (118699926): WAS protein family, member 3 [K06083]
- SSX2IP (118689690): synovial sarcoma, X breakpoint 2 interacting protein [K06085]
- CDH5 (118691390): cadherin 5, type 2, VE-cadherin [K06533]
- NECTIN3 (118700577): poliovirus receptor-related protein 3 [K06592]
- RAP1B (118697782): Ras-related protein Rap-1B [K07836]
- RAC2 (118697840): Ras-related C3 botulinum toxin substrate 2 [K07860]
- FER (118699001): tyrosine-protein kinase Fer [K08889; EC 2.7.10.2]
- MYL2 (118693029): myosin regulatory light chain 2 [K10351]
- MYL9 (118694744): myosin regulatory light chain 9 [K12755]
- MYL10 (118694095): myosin regulatory light chain 10 [K12756]
- IQGAP1 (118690562): Ras GTPase-activating-like protein IQGAP1 [K16848]
- ROCK2 (118685141): Rho-associated protein kinase 2 [K17388; EC 2.7.11.39]
- KRIT1 (118701971): Krev interaction trapped protein 1 [K17705]
- PDCD10 (118690353): programmed cell death protein 10 [K18269]
- ARHGAP29 (118689658): Rho GTPase-activating protein 29 [K20644]
- SMAD3 (118690802): mothers against decapentaplegic homolog 3 [K23605]
- WASL (118697919): neural Wiskott-Aldrich syndrome protein [K23612]
- CCM2 (118684399): cerebral cavernous malformations 2 [K26416]
- RADIL (118692468): Ras-associating and dilute domain-containing protein [K26418]

The pathway described above: Adherens junction - Molothrus ater (brown-headed cowbird)
KEGG pathway mate04520
Class: Cellular Processes > Cellular community - eukaryotes
